alpha-Linolenic acid metabolism - Dreissena polymorpha (zebra mussel)
KEGG pathway dpol00592
Organism: Dreissena polymorpha (zebra mussel) (Eukaryotes > Animals > other Protostomes > Mollusks)
Genes are placed on KEGG's reference pathway by orthology. The organism may not use every step.
Class: Metabolism > Lipid metabolism

Reactions
- OPC8-CoA => trans-2-Enoyl-OPC8-CoA. OPC8-CoA + FAD <=> trans-2-Enoyl-OPC8-CoA + FADH2 (R07888, EC 1.3.3.6). Catalysed by acyl-CoA oxidase: 127882046, 127848339, 127855383.
- 3-Oxo-OPC8-CoA => OPC6-CoA. OPC6-CoA + Acetyl-CoA <=> CoA + 3-Oxo-OPC8-CoA (R07891, EC 2.3.1.16). Catalysed by acetyl-CoA acyltransferase 1: 127855352, 127856119.
- OPC6-CoA => trans-2-Enoyl-OPC6-CoA. OPC6-CoA + FAD <=> trans-2-Enoyl-OPC6-CoA + FADH2 (R07892, EC 1.3.3.6). Catalysed by acyl-CoA oxidase: 127882046, 127848339, 127855383.
- 3-Oxo-OPC6-CoA => OPC4-CoA. OPC4-CoA + Acetyl-CoA <=> CoA + 3-Oxo-OPC6-CoA (R07895, EC 2.3.1.16). Catalysed by acetyl-CoA acyltransferase 1: 127855352, 127856119.
- OPC4-CoA => trans-2-Enoyl-OPC4-CoA. OPC4-CoA + FAD <=> trans-2-Enoyl-OPC4-CoA + FADH2 (R07896, EC 1.3.3.6). Catalysed by acyl-CoA oxidase: 127882046, 127848339, 127855383.
- 3-Oxo-OPC4-CoA => (+)-7-Isojasmonic acid CoA. (+)-7-Isojasmonic acid CoA + Acetyl-CoA <=> CoA + 3-Oxo-OPC4-CoA (R07899, EC 2.3.1.16). Catalysed by acetyl-CoA acyltransferase 1: 127855352, 127856119.
- (9Z,12Z,15Z)-Octadecatrienoic acid => Stearidonic acid. (9Z,12Z,15Z)-Octadecatrienoic acid + Reduced acceptor + Oxygen <=> Stearidonic acid + Acceptor + 2 H2O (R07861, EC 1.14.19.-). Catalysed by acyl-CoA 6-desaturase (Delta-6 desaturase): 127845194, 127865988, 127846985, 127849143.
- Phosphatidylcholine => (9Z,12Z,15Z)-Octadecatrienoic acid. Phosphatidylcholine + H2O <=> 1-Acyl-sn-glycero-3-phosphocholine + (9Z,12Z,15Z)-Octadecatrienoic acid (R07859, EC 3.1.1.4). Catalysed by secretory phospholipase A2: 127866305, 127866317, 127848123, 127848419, 127850571, 127850572, 127851513, 127851514; cytosolic phospholipase A2: 127868288, 127868289, 127868291, 127839039; calcium-independent phospholipase A2: 127865764, 127865806; HRAS-like suppressor 3: 127867741, 127869866.
- Phosphatidylcholine => (9Z,12Z,15Z)-Octadecatrienoic acid. Phosphatidylcholine + H2O <=> 2-Acyl-sn-glycero-3-phosphocholine + (9Z,12Z,15Z)-Octadecatrienoic acid (R07860, EC 3.1.1.32). Catalysed by HRAS-like suppressor 3: 127867741, 127869866.
